Organism: Aquilegia coerulea
Source: AcoeruleaCyc enzyme list, placed on PMN pathways by enzyme name (computationally predicted pathway/genome database)

Reaction steps:
1. S-adenosyl-L-methionine + salicylate => methylsalicylate + S-adenosyl-L-homocysteine (EC 2.1.1.274)
   enzyme: salicylate 1-O-methyltransferase, encoded by Aqcoe1G290800, Aqcoe1G313900, Aqcoe5G422800, Aqcoe6G169300, Aqcoe6G126100, Aqcoe6G126200, Aqcoe6G125700, Aqcoe3G239400, Aqcoe1G314000, Aqcoe1G362000, Aqcoe1G289600

Genes (11): Aqcoe1G290800, Aqcoe1G313900, Aqcoe5G422800, Aqcoe6G169300, Aqcoe6G126100, Aqcoe6G126200, Aqcoe6G125700, Aqcoe3G239400, Aqcoe1G314000, Aqcoe1G362000, Aqcoe1G289600

This is the pathway methylsalicylate biosynthesis

Identifier: PWY18C3-22
Pathway class: Salicylate Biosynthesis
Linked pathways: methylsalicylate -> methylsalicylate degradation -> phenylpropanoid volatiles glycoconjugation (tomato); salicylate -> salicylate biosynthesis II
Expected taxonomic range: Magnoliopsida
Expected taxonomic range: Magnoliopsida
References: PMID 9881368, 24692651, 23955880, 26197563, 16222805, 11960742, 20462477, 23383981, 12921438, 8880210, 17810266, 15283665, 17904410, 17916738, 17916698, 19131332, 21311035, 20070566, 20059742

Summary (from the reference record of this pathway):
The organic volatile methylsalicylate is one of the more than 400 identified volatile organic compounds (VOCs) in plants detected so far [PMID 9881368] which play important roles in defining taste and aroma in fruits such as tomato [PMID 24692651]. But VOCs also represent compounds involved in plant defense through luring predators to plants preyed on by pests [PMID 23955880, 26197563, 16222805] and reproductive biology by attracting pollinators [PMID 11960742, 20462477, 23383981, 12921438]. Although hundreds of VOCs have been found in tomato, methylsalicylate belongs to the few aroma and flavor forming volatile compounds which are above the range of olfactory threshold perceivable by humans. Methylsalicylate is the principal compound (98%) found in essential oil of the perennial plant wintergreen (Gaultheria procumbens) and has been frequently used as food and medicinal additive claimed to have contributed to a drop in cardiovascular mortality in the United States. On the other side, methylsalicylate has also been under investigation because of potential poisoning effects on humans [PMID 8880210]. The catalyzing enzyme, i.e. salicylate 1-O-methyltransferase has been first characterized from Clarkia breweri which is also a member of a new methyltransferase family referred to as SABATH. Salicylate is known as an hormone that is involved in systemic disease resistant in plants, also referred to as systemic acquired resistance (SAR) [PMID 17810266, 15283665, 17904410] but growing evidence points to methylsalicylate as the transmitted signal [PMID 17916738, 17916698, 19131332, 21311035]. However, in order to initiate SAR methylsalicylate must be converted back to salicylate at the target location because in many cases O-methylester of plant hormones have been shown to be ineffective (see methylsalicylate degradation). In tomato, a cDNA encoding a salicylate O-methyltransferase (SAMT1) has been identified, cloned and expressed in E. coli and subsequently subjected to biochemical assays to determine catalytic properties of the enzyme [PMID 20070566]. It could be demonstrated that the SAMT1 encoded protein was very specific for salicylate forming methylsalicylate, hence acting as a salicylate 1-O-methyltransferase. This finding was confirmed by in vivo experiments with sense and antisense transgenic plants either producing significantly more methylsalicylate than control plants or significantly less of the methylsalicylate product [PMID 20070566]. In addition, silencing SAMT1 resulted in a higher infection rate by spider mites (Tetranychus urticae) in tomato because this plant pest became virtually undetectable for their predators. The switching-off of SAMT1 also made tomato plants more prone towards the root fungus Fusarium oxysporum indicating that SAMT1 and its encoded enzyme is able to interfere with direct and indirect plant defense reactions [PMID 20059742].
